# LOC106344002 targets

Organism: Brassica oleracea
Source: PlantRegMap
Method: promoter motif matches that lie in conserved elements or pass the FunTFBS conservation filter

Targets with a functional binding site (FunTFBS) (24):
LOC106294617 LOC106295787 LOC106297266 LOC106297992 LOC106299787 LOC106304718 LOC106307883 LOC106308030 LOC106308087 LOC106309109 LOC106313440 LOC106316894 LOC106317838 LOC106318937 LOC106325643 LOC106325969 LOC106333383 LOC106334348 LOC106336263 LOC106337102 LOC106337246 LOC106342281 LOC106344634 TRNAA-AGC

Targets with a motif in a conserved element (97):
LOC106292299, LOC106293715, LOC106294036, LOC106295548, LOC106295668, LOC106296026, LOC106296328, LOC106296961, LOC106298148, LOC106298286, LOC106298695, LOC106298979, LOC106299591, LOC106299886, LOC106301092, LOC106301157, LOC106301378, LOC106302239, LOC106302288, LOC106302537, LOC106303119, LOC106303615, LOC106304305, LOC106305083, LOC106305480,
LOC106306668, LOC106307133, LOC106307421, LOC106308794, LOC106308823, LOC106309398, LOC106309671, LOC106309673, LOC106310782, LOC106310820, LOC106311561, LOC106312133, LOC106312207, LOC106312298, LOC106312389, LOC106313696, LOC106313789, LOC106313836, LOC106314038, LOC106314475, LOC106315550, LOC106315589, LOC106317735, LOC106317760, LOC106317764,
LOC106317872, LOC106318836, LOC106319258, LOC106319755, LOC106319879, LOC106320563, LOC106321048, LOC106322792, LOC106323158, LOC106324542, LOC106325675, LOC106325756, LOC106326536, LOC106326645, LOC106327124, LOC106328297, LOC106328910, LOC106329098, LOC106330215, LOC106331057, LOC106332028, LOC106332174, LOC106332375, LOC106334894, LOC106335191,
LOC106336353, LOC106336659, LOC106336684, LOC106336871, LOC106337043, LOC106337193, LOC106338009, LOC106338992, LOC106338993, LOC106339258, LOC106339501, LOC106340943, LOC106341042, LOC106341068, LOC106341347, LOC106341405, LOC106341650, LOC106341704, LOC106344189, TRNAE-UUC, TRNAP-AGG, TRNAR-UCG

Product: squamosa promoter-binding-like protein 5
